D-Glutamine and D-glutamate metabolism in Limnohabitans sp. 103DPR2
Subsystem of KBase model GCF_001412575.1, a genome-scale metabolic model of Limnohabitans sp. 103DPR2. It holds 3 reactions and 3 genes.
The model file names no subsystems; reactions are grouped by the subsystem or pathway that their identifiers have in BiGG, VMH, KEGG or MetaCyc, so a group may be only a fragment of its pathway.

reaction | equation | compartment | EC | gene rule | PMID
UDP-N-acetylmuramate:L-alanine ligase (ADP-forming) | ATP + L-Alanine + UDP-MurNAc -> ADP + Phosphate + H+ + UDP-N-acetylmuramoyl-L-alanine | cytosol | 6.3.2.8 | L103DPR2_RS13675 | -
UDP-N-acetylmuramoyl-L-alanine:D-glutamate ligase(ADP-forming) | ATP + D-Glutamate + UDP-N-acetylmuramoyl-L-alanine -> ADP + Phosphate + H+ + UDP-N-acetylmuramoyl-L-alanyl-D-glutamate | cytosol | 6.3.2.9 | L103DPR2_RS13690 | -
glutamate racemase | L-Glutamate <-> D-Glutamate | cytosol | 5.1.1.3 | L103DPR2_RS10745 | -